# Nucleotide excision repair - Granulicatella adiacens
KEGG pathway gad03420
Organism: Granulicatella adiacens (Prokaryotes > Bacteria > Bacilli > Granulicatella)
Genes are placed on KEGG's reference pathway by orthology. The organism may not use every step.
Only part of this genome's gene assignments is listed here.
Class: Genetic Information Processing > Replication and repair

[Genes]
- ligA (K8O88_03815): NAD-dependent DNA ligase LigA [K01972; EC 6.5.1.2]
- polA (K8O88_08005): DNA polymerase I [K02335; EC 2.7.7.7]
- pcrA (K8O88_03820): DNA helicase PcrA [K03657; EC 5.6.2.4]
- K8O88_05805: AAA family ATPase [K03657; EC 5.6.2.4]
- uvrA (K8O88_04345): excinuclease ABC subunit A [K03701]
- uvrB (K8O88_02665): excinuclease ABC subunit B [K03702]
- uvrC (K8O88_00430): excinuclease ABC subunit C [K03703]
- mfd (K8O88_06360): transcription-repair coupling factor [K03723; EC 5.6.2.4]
